Organism: Brachypodium distachyon
Source: MapMan bin assignment (PLAZA 5.0)

Xylosyltransferase (3):
- LOC100835739 (probable glycosyltransferase At5g20260)
- LOC100824459 (probable glycosyltransferase At5g03795)
- LOC100835795 (probable glycosyltransferase At5g25310)

MapMan bin: Cell wall organisation > pectin > xylogalacturonan > biosynthesis
Identifier: 21.3.4.1
Parent bin: Cell wall organisation > pectin > xylogalacturonan
Child terms with annotated genes: Cell wall organisation > pectin > xylogalacturonan > biosynthesis > xylogalacturonan xylosyltransferase (3)
